Glycerolipid metabolism in Acanthosepion pharaonis

Class: Lipid metabolism. Proteins placed by automatic annotation (unreviewed entries).

Member: diacylglycerol kinase (ATP) (EC 2.7.1.107); acylglycerol kinase (EC 2.7.1.94); ceramide kinase (EC 2.7.1.138). Genes: SPHA_19883 (A0A812BNE0)
  a 1,2-diacyl-sn-glycerol + ATP = a 1,2-diacyl-sn-glycero-3-phosphate + ADP + H(+) [RHEA:10272]
  1,2-di-(9Z-octadecenoyl)-sn-glycerol + ATP = 1,2-di-(9Z-octadecenoyl)-sn-glycero-3-phosphate + ADP + H(+) [RHEA:40327]
  a monoacylglycerol + ATP = a monoacyl-sn-glycero-3-phosphate + ADP + H(+) [RHEA:19293]
  1-hexadecanoyl-sn-glycerol + ATP = 1-hexadecanoyl-sn-glycero-3-phosphate + ADP + H(+) [RHEA:43308]
  N-(hexanoyl)sphing-4-enine + ATP = N-hexanoylsphing-4-enine 1-phosphate + ADP + H(+) [RHEA:43312]
  2-(5Z,8Z,11Z,14Z-eicosatetraenoyl)-glycerol + ATP = 2-(5Z,8Z,11Z,14Z-eicosatetraenoyl)-sn-glycero-3-phosphate + ADP + H(+) [RHEA:43316]
  a 1-acyl-sn-glycerol + ATP = a 1-acyl-sn-glycero-3-phosphate + ADP + H(+) [RHEA:33747]
  1-(5Z,8Z,11Z,14Z-eicosatetraenoyl)-sn-glycerol + ATP = 1-(5Z,8Z,11Z,14Z-eicosatetraenoyl)-sn-glycero-3-phosphate + ADP + H(+) [RHEA:43328]
  1-(9Z-octadecenoyl)-sn-glycerol + ATP = 1-(9Z-octadecenoyl)-sn-glycero-3-phosphate + ADP + H(+) [RHEA:41079]
  an N-acylsphing-4-enine + ATP = an N-acylsphing-4-enine 1-phosphate + ADP + H(+) [RHEA:17929]
  a 2-acylglycerol + ATP = a 2-acyl-sn-glycerol 3-phosphate + ADP + H(+) [RHEA:39847]
Member: retinol O-fatty-acyltransferase (EC 2.3.1.76); diacylglycerol O-acyltransferase (EC 2.3.1.20). Genes: SPHA_41314 (A0A812CWQ4)
  hexadecane-1,2-diol + hexadecanoyl-CoA = 2-hydroxyhexadecyl hexadecanoate + CoA [RHEA:38171]
  hexadecan-1-ol + hexadecanoyl-CoA = hexadecyl hexadecanoate + CoA [RHEA:38167]
  all-trans-retinol + an acyl-CoA = an all-trans-retinyl ester + CoA [RHEA:11488]
  hexadecane-1,2-diol + 2 hexadecanoyl-CoA = 1,2-O,O-dihexadecanoyl-1,2-hexadecanediol + 2 CoA [RHEA:38211]
  13-cis-retinol + hexadecanoyl-CoA = 13-cis-retinyl hexadecanoate + CoA [RHEA:55296]
  1,2-di-(9Z-octadecenoyl)-glycerol + (9Z)-octadecenoate + H(+) = 1,2,3-tri-(9Z-octadecenoyl)-glycerol + H2O [RHEA:38379]
  1-octadecanoyl-2-(5Z,8Z,11Z,14Z-eicosatetraenoyl)-sn-glycerol + (9Z)-octadecenoyl-CoA = 1-octadecanoyl-2-(5Z,8Z,11Z,14Z)-eicosatetraenoyl-3-(9Z)-octadecenoyl-sn-glycerol + CoA [RHEA:38307]
  1,2-di-(9Z-octadecenoyl)-sn-glycerol + (9Z)-octadecenoyl-CoA = 1,2,3-tri-(9Z-octadecenoyl)-glycerol + CoA [RHEA:38219]
  an acyl-CoA + a 1,2-diacyl-sn-glycerol = a triacyl-sn-glycerol + CoA [RHEA:10868]
  2-(9Z-octadecenoyl)-glycerol + hexadecanoyl-CoA = 1-hexadecanoyl-2-(9Z-octadecenoyl)-sn-glycerol + CoA [RHEA:38071]
  2,3-di-(9Z)-octadecenoyl-sn-glycerol + (9Z)-octadecenoyl-CoA = 1,2,3-tri-(9Z-octadecenoyl)-glycerol + CoA [RHEA:38439]
  2-(9Z-octadecenoyl)-glycerol + (9Z)-octadecenoyl-CoA = 1,2-di-(9Z-octadecenoyl)-sn-glycerol + CoA [RHEA:37911]
  1-(9Z-octadecenoyl)-glycerol + (9Z)-octadecenoyl-CoA = 1,2-di-(9Z-octadecenoyl)-glycerol + CoA [RHEA:37915]
  1,3-di-(9Z-octadecenoyl)-glycerol + (9Z)-octadecenoyl-CoA = 1,2,3-tri-(9Z-octadecenoyl)-glycerol + CoA [RHEA:38435]
  all-trans-retinol + hexadecanoyl-CoA = all-trans-retinyl hexadecanoate + CoA [RHEA:38175]
  1-O-(9Z-octadecyl)-3-(9Z-octadecenoyl)-glycerol + (9Z)-octadecenoyl-CoA = 1-O-(9Z-octadecenyl)-2,3-di-(9Z-octadecenoyl)glycerol + CoA [RHEA:55344]
  1,2-di-(9Z-octadecenoyl)-sn-glycerol + hexadecanoyl-CoA = 1,2-di-(9Z)-octadecenoyl-3-hexadecanoyl-sn-glycerol + CoA [RHEA:38163]
  1-O-(9Z-octadecenyl)-glycerol + (9Z)-octadecenoyl-CoA = 1-O-(9Z-octadecyl)-3-(9Z-octadecenoyl)-glycerol + CoA [RHEA:55340]
Member: diacylglycerol kinase (ATP) (EC 2.7.1.107); ceramide kinase (EC 2.7.1.138); acylglycerol kinase (EC 2.7.1.94). Genes: SPHA_19883 (A0A812BNG9)
  1,2-di-(9Z-octadecenoyl)-sn-glycerol + ATP = 1,2-di-(9Z-octadecenoyl)-sn-glycero-3-phosphate + ADP + H(+) [RHEA:40327]
  a 1,2-diacyl-sn-glycerol + ATP = a 1,2-diacyl-sn-glycero-3-phosphate + ADP + H(+) [RHEA:10272]
  a 1-acyl-sn-glycerol + ATP = a 1-acyl-sn-glycero-3-phosphate + ADP + H(+) [RHEA:33747]
  1-(5Z,8Z,11Z,14Z-eicosatetraenoyl)-sn-glycerol + ATP = 1-(5Z,8Z,11Z,14Z-eicosatetraenoyl)-sn-glycero-3-phosphate + ADP + H(+) [RHEA:43328]
  1-(9Z-octadecenoyl)-sn-glycerol + ATP = 1-(9Z-octadecenoyl)-sn-glycero-3-phosphate + ADP + H(+) [RHEA:41079]
  an N-acylsphing-4-enine + ATP = an N-acylsphing-4-enine 1-phosphate + ADP + H(+) [RHEA:17929]
  a 2-acylglycerol + ATP = a 2-acyl-sn-glycerol 3-phosphate + ADP + H(+) [RHEA:39847]
  1-hexadecanoyl-sn-glycerol + ATP = 1-hexadecanoyl-sn-glycero-3-phosphate + ADP + H(+) [RHEA:43308]
  N-(hexanoyl)sphing-4-enine + ATP = N-hexanoylsphing-4-enine 1-phosphate + ADP + H(+) [RHEA:43312]
  2-(5Z,8Z,11Z,14Z-eicosatetraenoyl)-glycerol + ATP = 2-(5Z,8Z,11Z,14Z-eicosatetraenoyl)-sn-glycero-3-phosphate + ADP + H(+) [RHEA:43316]
  a monoacylglycerol + ATP = a monoacyl-sn-glycero-3-phosphate + ADP + H(+) [RHEA:19293]
